Organism: Solanum lycopersicum
Source: MapMan bin assignment (PLAZA 5.0)

Genes assigned to this bin (1):
- LOC101254692 (uncharacterized LOC101254692)

MapMan bin: Cell cycle organisation > organelle division > plastid division > peptidoglycan system > UDP-N-acetylmuramic acid pentapeptide formation > enzyme MurD
Identifier: 13.6.1.8.2.2
Parent bin: Cell cycle organisation > organelle division > plastid division > peptidoglycan system > UDP-N-acetylmuramic acid pentapeptide formation
